Organism: Rattus norvegicus (translated from human by orthology)

Regulation collected from pathway and interaction resources:
Phosphorylation at Ser318 by Prkag2 [SIGNOR; PMID 23905686]; Prkag1 [SIGNOR; PMID 23905686]; A6JVW1 [SIGNOR; PMID 23905686]; Prkaa1 [SIGNOR; PMID 23905686]; Prkab1 [SIGNOR; PMID 23905686]; A0A0G2JVK3 [SIGNOR; PMID 23905686]; Prkaa2 [SIGNOR; PMID 23905686]; Akt1 [HPRD, PhosphoSite, SIGNOR, phosphoELM; PMID 15546921]; Pdk1 [HPRD, PhosphoSite, phosphoELM]

Target: D3ZT14
Identifier: D3ZT14